Organism: Alcanivorax hongdengensis A-11-3. Proteins placed by automatic annotation (unreviewed entries).

Sub-pathway: L-seryl-tRNA(Sec) from L-serine and tRNA(Sec)
Step 1 of 1: serine--tRNA ligase (EC 6.1.1.11). Genes: serS (A11A3_12835, L0WA22)
  tRNA(Ser) + L-serine + ATP = L-seryl-tRNA(Ser) + AMP + diphosphate + H(+) [RHEA:12292]
  tRNA(Sec) + L-serine + ATP = L-seryl-tRNA(Sec) + AMP + diphosphate + H(+) [RHEA:42580]

Pathway: selenocysteinyl-tRNA(Sec) biosynthesis (aminoacyl-trna biosynthesis) in Alcanivorax hongdengensis A-11-3.
